Organism: Mycolicibacterium sediminis. Proteins placed by automatic annotation (unreviewed entries).

Member: apolipoprotein N-acyltransferase (EC 2.3.1.269). Genes: lnt (MSEDJ_45230, A0A7I7QWS1), lnt (MSEDJ_56150, A0A7I7QYQ8)
  N-terminal S-1,2-diacyl-sn-glyceryl-L-cysteinyl-[lipoprotein] + a glycerophospholipid = N-acyl-S-1,2-diacyl-sn-glyceryl-L-cysteinyl-[lipoprotein] + a 2-acyl-sn-glycero-3-phospholipid + H(+) [RHEA:48228]

Pathway: lipoprotein biosynthesis (N-acyl transfer) (protein modification) in Mycolicibacterium sediminis.
